L-tryptophan biosynthesis in Microthlaspi erraticum

Class: Amino-acid biosynthesis. Proteins placed by automatic annotation (unreviewed entries).

Sub-pathway: L-tryptophan from chorismate
Step 4 of 5: indole-3-glycerol-phosphate synthase (EC 4.1.1.48). Genes: MERR_LOCUS10903 (A0A6D2I2F4), MERR_LOCUS22441 (A0A6D2J872)
  1-(2-carboxyphenylamino)-1-deoxy-D-ribulose 5-phosphate + H(+) = (1S,2R)-1-C-(indol-3-yl)glycerol 3-phosphate + CO2 + H2O [RHEA:23476]
Step 5 of 5: tryptophan synthase (EC 4.2.1.20). Genes: MERR_LOCUS12541 (A0A6D2I6D8), MERR_LOCUS9957 (A0A6D2I779), MERR_LOCUS12539 (A0A6D2IAN9), MERR_LOCUS25619 (A0A6D2J5L9), MERR_LOCUS33362 (A0A6D2K0M5), MERR_LOCUS34172 (A0A6D2K4G2), MERR_LOCUS37652 (A0A6D2KSF8)
  (1S,2R)-1-C-(indol-3-yl)glycerol 3-phosphate + L-serine = D-glyceraldehyde 3-phosphate + L-tryptophan + H2O [RHEA:10532]

Not placed at a step:
Other members. Genes: MERR_LOCUS25292 (A0A6D2JAT5), MERR_LOCUS27564 (A0A6D2JFK1), MERR_LOCUS27553 (A0A6D2JSX1), MERR_LOCUS47639 (A0A6D2L7J0)
